A KEGG organism pathway
Organism: Candidatus Nitrosymbiomonas proteolyticus (Prokaryotes > Bacteria > Armatimonadota > Nitrosymbiomonas)
Projected from a reference pathway through KEGG orthologs, so not all of it need apply to this organism.

## Reactions
* (S)-3-Hydroxyhexadecanoyl-CoA <=> 3-Oxopalmitoyl-CoA. (S)-3-Hydroxyhexadecanoyl-CoA + NAD+ <=> 3-Oxopalmitoyl-CoA + NADH + H+ (R04737, EC 1.1.1.35). Catalysed by 3-hydroxyacyl-CoA dehydrogenase: NPRO_16090.
* (S)-3-Hydroxytetradecanoyl-CoA <=> 3-Oxotetradecanoyl-CoA. (S)-3-Hydroxytetradecanoyl-CoA + NAD+ <=> 3-Oxotetradecanoyl-CoA + NADH (R04739, EC 1.1.1.35). Catalysed by 3-hydroxyacyl-CoA dehydrogenase: NPRO_16090.
* (S)-3-Hydroxydodecanoyl-CoA <=> 3-Oxododecanoyl-CoA. (S)-3-Hydroxydodecanoyl-CoA + NAD+ <=> 3-Oxododecanoyl-CoA + NADH + H+ (R04741, EC 1.1.1.35). Catalysed by 3-hydroxyacyl-CoA dehydrogenase: NPRO_16090.
* (S)-Hydroxydecanoyl-CoA <=> 3-Oxodecanoyl-CoA. (S)-Hydroxydecanoyl-CoA + NAD+ <=> 3-Oxodecanoyl-CoA + NADH + H+ (R04743, EC 1.1.1.35). Catalysed by 3-hydroxyacyl-CoA dehydrogenase: NPRO_16090.
* (S)-3-Hydroxyoctanoyl-CoA <=> 3-Oxooctanoyl-CoA. (S)-3-Hydroxyoctanoyl-CoA + NAD+ <=> 3-Oxooctanoyl-CoA + NADH + H+ (R04745, EC 1.1.1.35). Catalysed by 3-hydroxyacyl-CoA dehydrogenase: NPRO_16090.
* Hexanoyl-CoA => trans-Hex-2-enoyl-CoA. Hexanoyl-CoA + FAD <=> trans-Hex-2-enoyl-CoA + FADH2 (R04751, EC 1.3.8.1). Catalysed by butyryl-CoA dehydrogenase: NPRO_24140.
* (S)-Hydroxyhexanoyl-CoA <=> 3-Oxohexanoyl-CoA. (S)-Hydroxyhexanoyl-CoA + NAD+ <=> 3-Oxohexanoyl-CoA + NADH + H+ (R04748, EC 1.1.1.35). Catalysed by 3-hydroxyacyl-CoA dehydrogenase: NPRO_16090.
* 3-Oxohexanoyl-CoA <=> Butanoyl-CoA + Acetyl-CoA. Acetyl-CoA + Butanoyl-CoA <=> CoA + 3-Oxohexanoyl-CoA (R01177, EC 2.3.1.9). Catalysed by acetyl-CoA C-acetyltransferase: NPRO_24980.
* Butanoyl-CoA => Crotonoyl-CoA. Butanoyl-CoA + FAD <=> FADH2 + Crotonoyl-CoA (R01175, EC 1.3.8.1). Catalysed by butyryl-CoA dehydrogenase: NPRO_24140.
* (S)-3-Hydroxybutanoyl-CoA <=> Acetoacetyl-CoA. (S)-3-Hydroxybutanoyl-CoA + NAD+ <=> Acetoacetyl-CoA + NADH + H+ (R01975, EC 1.1.1.35). Catalysed by 3-hydroxyacyl-CoA dehydrogenase: NPRO_16090.
* Acetoacetyl-CoA <=> Acetyl-CoA. 2 Acetyl-CoA <=> CoA + Acetoacetyl-CoA (R00238, EC 2.3.1.9). Catalysed by acetyl-CoA C-acetyltransferase: NPRO_24980.
* Hexadecanoic acid <=> Palmitoyl-CoA. ATP + Hexadecanoic acid + CoA <=> AMP + Palmitoyl-CoA + Diphosphate (R01280, EC 6.2.1.3). Catalysed by long-chain-fatty-acid---CoA ligase: NPRO_06590.
* Aldehyde <=> Fatty acid. Aldehyde + NAD+ + H2O <=> Fatty acid + NADH + H+ (R00631, EC 1.2.1.3). Catalysed by aldehyde dehydrogenase (NAD+): NPRO_12630, NPRO_19250.
* Oxidized rubredoxin => Reduced rubredoxin. 2 Reduced rubredoxin + NAD+ + H+ <=> 2 Oxidized rubredoxin + NADH (R02000, EC 1.18.1.3). Catalysed by 3-phenylpropionate/trans-cinnamate dioxygenase ferredoxin reductase component: NPRO_16930.

This pathway is Fatty acid degradation - Candidatus Nitrosymbiomonas proteolyticus.
KEGG pathway npy00071
Class: Metabolism > Lipid metabolism

## Modules complete in this genome
* beta-Oxidation, acyl-CoA synthesis (M00086)
